A KEGG organism pathway
Organism: Alicyclobacillus mengziensis (Prokaryotes > Bacteria > Bacilli > Alicyclobacillus)
Derived from the reference map by orthology, which does not show that the pathway is active here.

[Reactions]
- Formamide => Ammonia. Formamide + H2O <=> Formate + Ammonia (R00524, EC 3.5.1.49). Catalysed by formamidase: JZ786_13325.
- L-Asparagine => L-Aspartate. L-Asparagine + H2O <=> L-Aspartate + Ammonia (R00485, EC 3.5.1.1). Catalysed by L-asparaginase: JZ786_07980, JZ786_10810.
- 3-Cyano-L-alanine => gamma-Glutamyl-beta-cyanoalanine. 3-Cyano-L-alanine + L-Glutamate <=> gamma-Glutamyl-beta-cyanoalanine + H2O (R03970, EC 2.3.2.2). Catalysed by gamma-glutamyltranspeptidase / glutathione hydrolase: JZ786_02035.
- 3-Aminopropiononitrile => gamma-Glutamyl-beta-aminopropiononitrile. 3-Aminopropiononitrile + L-Glutamate <=> gamma-Glutamyl-beta-aminopropiononitrile + H2O (R03971, EC 2.3.2.2). Catalysed by gamma-glutamyltranspeptidase / glutathione hydrolase: JZ786_02035.
- Dhurrin => (S)-4-Hydroxymandelonitrile. Dhurrin + H2O <=> (S)-4-Hydroxymandelonitrile + beta-D-Glucose (R10035, EC 3.2.1.21). Catalysed by beta-glucosidase: JZ786_02145.
- Glycine <=> L-Serine. 5,10-Methylenetetrahydrofolate + Glycine + H2O <=> Tetrahydrofolate + L-Serine (R00945, EC 2.1.2.1). Catalysed by glycine hydroxymethyltransferase: JZ786_00610.
- Prunasin => Mandelonitrile. Prunasin + H2O <=> Mandelonitrile + D-Glucose (R02558, EC 3.2.1.21). Catalysed by beta-glucosidase: JZ786_02145.
- Amygdalin => Prunasin. Prunasin + D-Glucose <=> Amygdalin + H2O (R02985, EC 3.2.1.21). Catalysed by beta-glucosidase: JZ786_02145.
- Lotaustralin => (2R)-2-Hydroxy-2-methylbutanenitrile. Lotaustralin + H2O <=> (2R)-2-Hydroxy-2-methylbutanenitrile + beta-D-Glucose (R10039, EC 3.2.1.21). Catalysed by beta-glucosidase: JZ786_02145.
- Linamarin => Acetone cyanohydrin. Linamarin + H2O <=> Acetone cyanohydrin + beta-D-Glucose (R10040, EC 3.2.1.21). Catalysed by beta-glucosidase: JZ786_02145.

The pathway described above: Cyanoamino acid metabolism - Alicyclobacillus mengziensis
KEGG pathway afx00460
Class: Metabolism > Metabolism of other amino acids
